Bacillus anthracis str. Ames

Carbohydrate-active enzymes of this genome, by CAZy family (locus or protein name [GenBank protein]).
Taxonomy ID: 198094
Lineage: cellular organisms; Bacteria; Bacillati; Bacillota; Bacilli; Caryophanales; Bacillaceae; Bacillus; Bacillus cereus group; Bacillus anthracis
Glycoside Hydrolases (GH) in 26 proteins; GlycosylTransferases (GT) in 45 proteins; Carbohydrate Esterases (CE) in 12 proteins; Auxiliary Activitys (AA) in 2 proteins; Carbohydrate-Binding Modules (CBM) in 11 proteins

GH4 (1): BA5441 (CelF) [AAP29095.1]
GH8 (1): BA2673 [AAP26518.1]
GH13 (5): BA0371 [AAP24401.1]; BA3551 (AmyS) [AAP27311.1]; BA4231 (MalL) [AAP27952.1]; BA0632 (TreC) [AAP24649.1]; BA1162 [AAP25129.1]
GH18 (2): BA3854 (Chi36) [AAP27590.1]; BA_3481 (fragment) [AAP27248.1]
GH18+CBM2 (1): BA0385 (chitinase B) [AAP24415.1]
GH18+GT2+CE4 (1): BA3480 (fragment) [AAP27247.1]
GH23 (1): BA1707 [AAP25630.1]
GH25 (3): BA0485 [AAP24510.1]; lysozyme (BA3501;BaGH25c) [AAP27267.1]; bacteriolytic enzyme (PlyPH;BA2805) [AAP26640.1]
GH32 (1): BA0753 (ScrB) [AAP24763.1]
GH73 (1): BA_1818 [AAP25725.1]
GH113 (1): BA_3326 [AAP27100.1]
GH170 (3): BA_0824 [AAP24828.1]; BA_0789 [AAP24794.1]; BA_0795 [AAP24800.1]
GT1 (2): BA2638 [AAP26486.2]; BA2083 [AAP25969.1]
GT2 (9): BA3485 [AAP27251.1]; BA1693 (probable fragment) [AAP25619.1]; BA2274 [AAP26146.1]; BA5677 [AAP29310.2]; BA1224 [AAP25182.1]; BA1615 [AAP25549.1]; BA1219 [AAP25178.1]; BA5684 [AAP29316.1]; BA_0279 (fragment) [AAP24316.1]
GT2+GT2 (6): BA0505 [AAP24528.1]; BA3582 [AAP27338.1]; BA0508 [AAP24530.1]; BA3026 [AAP26843.1]; BA3022 [AAP26839.1]; BA3024 (fragment) [AAP26841.1]
GT4 (7): UDP-GlcNAc: L-malate α-N-acetylglucosaminyltransferase (BshA;BA1558) [AAP25494.1]; BA0280 (partial) [AAP24317.1]; BA5012 [AAP28692.1]; BA5670 [AAP29303.1]; BA5519 [AAP29164.1]; BA5518 [AAP29163.1]; BA_5515 (fragment) [AAP29160.1]
GT4+GT4 (1): BA5514 [AAP29159.1]
GT5 (1): BA5120 (GlgA) [AAP28792.1]
GT26 (2): BA2868 [AAP26695.1]; BA5669 [AAP29302.1]
GT28 (3): BA0511 [AAP24533.1]; BA4049 (MurG-1) [AAP27775.1]; BA4477 (MurG-2) [AAP28188.1]
GT35 (1): BA5119 (GlgP) [AAP28791.1]
GT51 (6): BA0543 [AAP24564.1]; BA1572 [AAP25508.1]; BA1069 (PbpF) [AAP25049.1]; BA2345 [AAP26214.1]; BA1474 [AAP25414.1]; BA5623 [AAP29260.1]
GT119 (3): BA_4050 (SpovE) [AAP27776.1]; BA_4158 [AAP27882.2]; BA_4381 [AAP28097.1]
GT121 (1): BA_1614 [AAP25548.1]
GTnc (2): BA3577 (fragment) [AAP27333.1]; BA_1698 [AAP25624.1]
CE4 (9): BA3943 [AAP27673.1]; BA0424 [AAP24453.1]; BA5436 [AAP29090.1]; BA3679 [AAP27428.1]; BA0150 [AAP24203.1]; BA1977 [AAP25869.1]; BA1961 [AAP25855.1]; BA2944 [AAP26766.1]; BA1836 [AAP25741.1]
CE9 (1): BA4274 (NagA) [AAP27994.1]
CE14 (1): N-acetylglucosamine malate deacetylase (BshB; BA_1557; BA1557) [AAP25493.1]
AA10 (1): BA2827 [AAP26659.1]
AA10+CBM5 (1): BA2793 [AAP26628.1]
CBM34+GH13 (1): BA4230 [AAP27951.1]
CBM41+CBM48+GH13 (1): BA2728 [AAP26565.1]
CBM48+GH13 (1): BA5123 (GlgB) [AAP28795.1]
CBM50+CBM50 (1): BA_3893 [AAP27626.1]
CBM50+CBM50+GH18 (1): BA3668 [AAP27417.1]
CBM68+CBM48+GH13 (1): BA4953 [AAP28636.1]
CBM92 (1): BA_3286 [AAP27065.1]